One subsystem of AGORA2 Cronobacter sakazakii ES15, a genome-scale metabolic model of Cronobacter sakazakii ES15, version 2.01: 5 reactions and 6 genes.

reaction | equation | compartment | EC | gene rule | PMID
6-phospho-3-hexuloisomerase | D-arabino-6-Phospho-hex-3-ulose <-> D-Fructose 6-phosphate | cytosol | 5.3.1.27 | xylA [WP_007797416.1] or ES15_RS00695 | -
alpha,beta-Dihydroxyethyl-TPP:formaldehyde glycolaldehydetransferase | alpha,beta-Dihydroxyethyl-ThDP + formaldehyde <-> glycerone + H+ + Thiamine diphosphate | cytosol | - | WP_012125497.1 | -
D-Xylulose-5-phosphate:formaldehyde glycolaldehydetransferase | formaldehyde + D-xylulose 5-phosphate(2-) <-> glycerone + Glyceraldehyde 3-phosphate | cytosol | - | WP_012125497.1 | -
formaldehyde dehydrogenase | hydroxymethylglutathione + NAD+ <-> S-formylglutathionate(1-) + H+ + NADH | cytosol | 1.1.1, 1.1.1.284 | ES15_RS09545 | -
S-(hydroxymethyl)glutathione:NADP+ oxidoreductase | S-(hydroxymethyl)glutathione(1-) + NADP+ <-> S-formylglutathionate(1-) + H+ + NADPH | cytosol | 1.1.1.284 | (WP_014729341.1 or CsakCS931_RS03995 [WP_007900750.1]) or ES15_RS09545 | -

Subsystem: Methane metabolism